A KEGG organism pathway
Organism: Mycovorax composti (Prokaryotes > Bacteria > Bacteroidota > Mycovorax)
Derived from the reference map by orthology, which does not show that the pathway is active here.
Only part of this genome's gene assignments is listed here.

[Genes]
  htpG (PIECOFPK_02406): molecular chaperone HtpG [K04079]

This pathway is Protein processing in endoplasmic reticulum - Mycovorax composti.
KEGG pathway cbam04141
Class: Genetic Information Processing > Folding, sorting and degradation
